# RNA biosynthesis > RNA polymerase II-dependent transcription > transcription co-activation > MEDIATOR complex > tail module > component MED16

Organism: Brachypodium distachyon
Source: MapMan bin assignment (PLAZA 5.0)

Genes assigned to this bin (1):
- LOC100836267 (mediator of RNA polymerase II transcription subunit 16)

Identifier: 15.3.4.4.3.6
Parent bin: RNA biosynthesis > RNA polymerase II-dependent transcription > transcription co-activation > MEDIATOR complex > tail module
